# Biosynthesis of unsaturated fatty acids - Emticicia oligotrophica
KEGG pathway eol01040
Organism: Emticicia oligotrophica (Prokaryotes > Bacteria > Bacteroidota > Emticicia)
Genes are placed on KEGG's reference pathway by orthology. The organism may not use every step.
Only part of this genome's gene assignments is listed here.
Class: Metabolism > Lipid metabolism

[Reactions]
* Octadecanoyl-[acyl-carrier protein] => Oleoyl-[acyl-carrier protein]. Octadecanoyl-[acyl-carrier protein] + 2 Reduced ferredoxin + Oxygen + 2 H+ <=> Oleoyl-[acyl-carrier protein] + 2 Oxidized ferredoxin + 2 H2O (R03370, EC 1.14.19.2). Catalysed by acyl-[acyl-carrier protein] desaturase: Emtol_1909.
* Stearoyl-CoA => Oleoyl-CoA. Stearoyl-CoA + 2 Ferrocytochrome b5 + Oxygen + 2 H+ <=> Oleoyl-CoA + 2 Ferricytochrome b5 + 2 H2O (R02222, EC 1.14.19.1). Catalysed by stearoyl-CoA desaturase (Delta-9 desaturase): Emtol_3217, Emtol_4079.
* Palmitoyl-CoA => Palmitoleoyl-CoA. Palmitoyl-CoA + 2 Ferrocytochrome b5 + Oxygen + 2 H+ <=> Palmitoleoyl-CoA + 2 Ferricytochrome b5 + 2 H2O (R12173, EC 1.14.19.1). Catalysed by stearoyl-CoA desaturase (Delta-9 desaturase): Emtol_3217, Emtol_4079.
